Pathway: Arginine and proline metabolism - Streptomyces kordofanensis
KEGG pathway skor00330
Organism: Streptomyces kordofanensis (Prokaryotes > Bacteria > Actinomycetota > Streptomyces)
The steps and any description are KEGG's general ones. This genome's genes are matched to them by orthology.
Only part of this genome's gene assignments is listed here.
Class: Metabolism > Amino acid metabolism

[Reactions]
* L-Glutamate => L-Glutamyl 5-phosphate. ATP + L-Glutamate <=> ADP + L-Glutamyl 5-phosphate (R00239, EC 2.7.2.11). Catalysed by glutamate 5-kinase: proB (LUW75_17185).
